A KEGG organism pathway
Organism: Gracilinanus agilis (agile gracile opossum) (Eukaryotes > Animals > Mammals > Didelphimorphia)
Projected from a reference pathway through KEGG orthologs, so not all of it need apply to this organism.

## Reaction sequence 1 (genes listed for only part of it)
1) Heparan sulfate <=> (GlcA)2 (GlcN)1 (GlcNAc)1 (LIdoA)1 (S)4. Heparan sulfate + H2O <=> Heparan sulfate + G13034 (R07811, EC 3.2.1.166, 3.2.1.-). Catalysed by heparanase: HPSE (123251465); heparanase 2: HPSE2 (123238252).
2) (GlcA)2 (GlcN)1 (GlcNAc)1 (LIdoA)1 (S)4 => (GlcA)2 (GlcN)1 (GlcNAc)1 (LIdoA)1 (S)3. G13034 + H2O <=> G13035 + Sulfate (R07812, EC 3.1.6.13). Catalysed by iduronate 2-sulfatase: IDS (123253324).
3) (GlcA)2 (GlcN)1 (GlcNAc)1 (LIdoA)1 (S)3 => (GlcA)2 (GlcN)1 (GlcNAc)1 (S)3. G13035 + H2O <=> G13036 + L-Iduronic acid (R07813, EC 3.2.1.76). Catalysed by L-iduronidase: IDUA (123252488).
4) (GlcA)2 (GlcN)1 (GlcNAc)1 (S)3 => (GlcA)2 (GlcN)1 (GlcNAc)1 (S)2. G13036 + H2O <=> G13037 + Sulfate (R07814, EC 3.10.1.1). Catalysed by N-sulfoglucosamine sulfohydrolase: SGSH (123244254).
5) (GlcA)2 (GlcN)1 (GlcNAc)1 (S)2 => (GlcA)2 (GlcNAc)2 (S)2. Acetyl-CoA + G13037 <=> CoA + G13038 (R07815, EC 2.3.1.78). Catalysed by heparan-alpha-glucosaminide N-acetyltransferase: 123234328, HGSNAT (123236973).
6) (GlcA)2 (GlcNAc)2 (S)2 => (GlcA)2 (GlcNAc)1 (S)2. G13038 + H2O <=> G13039 + N-Acetyl-D-glucosamine (R07816, EC 3.2.1.50). Catalysed by alpha-N-acetylglucosaminidase: 123245554, NAGLU (123246149).
7) (GlcA)2 (GlcNAc)1 (S)2 => (GlcA)2 (GlcNAc)1 (S)1. Reaction R07817. No gene is listed for this step.
8) (GlcA)2 (GlcNAc)1 (S)1 => (GlcA)1 (GlcNAc)1 (S)1. G13040 + H2O <=> G09660 + D-Glucuronate (R07818, EC 3.2.1.31). Catalysed by beta-glucuronidase: GUSB (123247475).
9) (GlcA)1 (GlcNAc)1 (S)1 => (GlcA)1 (GlcNAc)1. G09660 + H2O <=> G02632 + Sulfate (R07819, EC 3.1.6.14). Catalysed by N-acetylglucosamine-6-sulfatase: GNS (123249084).

## Reaction sequence 2 (genes listed for only part of it)
1) Keratan sulfate => (Gal)2 (GlcNAc)2 (S)3. Reaction R07805. No gene is listed for this step.
2) (Gal)2 (GlcNAc)2 (S)3 => (Gal)2 (GlcNAc)2 (S)2. G01945 + H2O <=> G01977 + Sulfate (R07806, EC 3.1.6.4). Catalysed by N-acetylgalactosamine-6-sulfatase: GALNS (123236766).
3) (Gal)2 (GlcNAc)2 (S)2 => (Gal)1 (GlcNAc)2 (S)2. G01977 + H2O <=> G13073 + D-Galactose (R07807, EC 3.2.1.23). Catalysed by beta-galactosidase: GLB1 (123249198).
4) (Gal)1 (GlcNAc)2 (S)2 => (Gal)1 (GlcNAc)2 (S)1. G13073 + H2O <=> G13074 + Sulfate (R07808, EC 3.1.6.14). Catalysed by N-acetylglucosamine-6-sulfatase: GNS.
5) (Gal)1 (GlcNAc)2 (S)1 => (Gal)1 (GlcNAc)1 (S)1. G13074 + H2O <=> G01391 + N-Acetyl-D-glucosamine (R07809, EC 3.2.1.52). Catalysed by hexosaminidase: HEXB (123231436), HEXA (123238278).
- Alternative to steps 4-5: (Gal)1 (GlcNAc)2 (S)2 => (Gal)1 (GlcNAc)1 (S)1. G13073 + H2O <=> G01391 + N-Acetyl-D-glucosamine 6-sulfate (R07810, EC 3.2.1.52). Catalysed by hexosaminidase: HEXB, HEXA.

## Reaction sequence 3 (genes listed for only part of it)
1) Dermatan sulfate => (GalNAc)2 (GlcA)1 (LIdoA)1 (S)3. Reaction R07820. No gene is listed for this step.
2) (GalNAc)2 (GlcA)1 (LIdoA)1 (S)3 => (GalNAc)2 (GlcA)1 (LIdoA)1 (S)2. G13041 + H2O <=> G13042 + Sulfate (R07821, EC 3.1.6.13). Catalysed by iduronate 2-sulfatase: IDS.
3) (GalNAc)2 (GlcA)1 (LIdoA)1 (S)2 => (GalNAc)2 (GlcA)1 (S)2. G13042 + H2O <=> G12336 + L-Iduronic acid (R07822, EC 3.2.1.76). Catalysed by L-iduronidase: IDUA.
4) (GalNAc)2 (GlcA)1 (S)2 => (GalNAc)2 (GlcA)1 (S)1. G12336 + H2O <=> G13043 + Sulfate (R07823, EC 3.1.6.12). Catalysed by arylsulfatase B: ARSB (123251609).
5) (GalNAc)2 (GlcA)1 (S)1 => DWA-2. G13043 + H2O <=> DWA-2 + N-Acetylgalactosamine (R07824, EC 3.2.1.35). Catalysed by hyaluronoglucosaminidase: HYAL2 (123230769), 123230770, HYAL3 (123230773), HYAL1 (123247742), 123248568, 123248624, 123249514, 123255725.

## Further reactions
- (GalNAc)2 (GlcA)1 (S)2 => DWA-2. G12336 + H2O <=> DWA-2 + N-Acetylgalactosamine 4-sulfate (R07825, EC 3.2.1.35). Catalysed by hyaluronoglucosaminidase: HYAL2, 123230770, HYAL3, HYAL1, 123248568, 123248624, 123249514, 123255725.
- Hyaluronic acid => (GlcA)2 (GlcNAc)2. Hyaluronic acid + H2O <=> Hyaluronic acid + G00526 (R10905, EC 3.2.1.35). Catalysed by hyaluronoglucosaminidase: HYAL2, 123230770, HYAL3, HYAL1, 123248568, 123248624, 123249514, 123255725.
- (GlcA)2 (GlcNAc)2 => (GlcA)1 (GlcNAc)2. G00526 + H2O <=> G00711 + D-Glucuronate (R10830, EC 3.2.1.31). Catalysed by beta-glucuronidase: GUSB.

The pathway described above: Glycosaminoglycan degradation - Gracilinanus agilis (agile gracile opossum)
KEGG pathway gas00531
Class: Metabolism > Glycan biosynthesis and metabolism

## Modules complete in this genome
- Dermatan sulfate degradation (M00076)
- Chondroitin sulfate degradation (M00077)
- Heparan sulfate degradation (M00078)
- Keratan sulfate degradation (M00079)
